Organism: Lachnellula hyalina. Proteins placed by automatic annotation (unreviewed entries).

Sub-pathway: UDP-alpha-D-glucuronate from UDP-alpha-D-glucose
Step 1 of 1: UDP-glucose 6-dehydrogenase (EC 1.1.1.22). Genes: sqv-4 (LHYA1_G007552, A0A8H8TWD2)
  UDP-alpha-D-glucose + 2 NAD(+) + H2O = UDP-alpha-D-glucuronate + 2 NADH + 3 H(+) [RHEA:23596]

Pathway: UDP-alpha-D-glucuronate biosynthesis (nucleotide-sugar biosynthesis) in Lachnellula hyalina.
